Target: Myocd
Organism: Mus musculus (translated from human by orthology)
Identifier: Q8VIM5
Protein name: Myocardin

Regulation collected from pathway and interaction resources:
1. Gsk3b (Glycogen synthase kinase-3 beta) inhibits Myocd [HPRD, HPRD-phos, PhosphoPoint, PhosphoSite, SIGNOR, iPTMnet; PMID 16141410]
2. Prkca inhibits Myocd [SIGNOR; PMID 26206583]
3. Signalling regulators without a cited paper, each inhibits Myocd: Hey2 [Wang]
4. Signalling regulators without a cited paper, each activates Myocd: Map2k1 [Wang]
5. Signalling regulators without a cited paper, each acts on Myocd: Mapk1 [iPTMnet]
6. Klf4 (Krueppel-like factor 4) represses transcription of Myocd [ExTRI, NTNU.Curated; PMID 15623517, 23702880, 23967268, 24060351]
7. Nkx2-5 (Homeobox protein Nkx-2.5) induces transcription of Myocd [ExTRI, NTNU.Curated; PMID 14645532, 15169892, 21402709, 24133205]
8. Foxo3 (Forkhead box protein O3) represses transcription of Myocd [ExTRI, GEREDB, NTNU.Curated, TRRUST, DoRothEA confidence D; PMID 18772130, 23554919]
9. Mef2a (Myocyte-specific enhancer factor 2A) induces transcription of Myocd [ExTRI, NTNU.Curated; PMID 17021041, 17940050]
10. Elk1 (ETS domain-containing protein Elk-1) represses transcription of Myocd [ExTRI, NTNU.Curated; PMID 16260603]
11. Klf5 (Krueppel-like factor 5) represses transcription of Myocd [ExTRI, NTNU.Curated; PMID 24060351]
12. Mecp2 (Methyl-CpG-binding protein 2) represses transcription of Myocd [GOA; PMID 25722434]
13. Myocd (Myocardin) induces transcription of Myocd [NTNU.Curated; PMID 17021041]
14. Rela (Transcription factor p65) represses transcription of Myocd [ExTRI, NTNU.Curated; PMID 18296632]
15. Sirt1 (NAD-dependent protein deacetylase sirtuin-1) induces transcription of Myocd [GOA; PMID 25526086]
16. Smad2 (SMAD family member 2) represses transcription of Myocd [ExTRI, NTNU.Curated; PMID 21402709]
17. Smad3 (SMAD family member 3) represses transcription of Myocd [ExTRI, NTNU.Curated; PMID 21402709]
18. Sox9 (Transcription factor SOX-9) induces transcription of Myocd [ExTRI, NTNU.Curated; PMID 23671695]
19. Phosphorylation at Ser451 by Gsk3b [HPRD, KEA, SIGNOR; PMID 16141410]
20. Phosphorylation at Ser454 by Gsk3b [PhosphoSite]
21. Phosphorylation at Ser456 by Gsk3b [HPRD, KEA, SIGNOR; PMID 16141410]
22. Phosphorylation at Ser458 by Gsk3b [PhosphoSite]
23. Phosphorylation at Ser460 by Gsk3b [HPRD, KEA, SIGNOR; PMID 16141410]
24. Phosphorylation at Ser462 by Gsk3b [PhosphoSite]
25. Phosphorylation at Ser465 by Gsk3b [SIGNOR; PMID 16141410]
26. Phosphorylation at Ser466 by Gsk3b [PhosphoSite]
27. Phosphorylation at Ser624 by Gsk3b [PhosphoSite]
28. Phosphorylation at Ser626 by Gsk3b [HPRD, KEA, SIGNOR; PMID 16141410]
29. Phosphorylation at Ser628 by Gsk3b [PhosphoSite]
30. Phosphorylation at Ser630 by Gsk3b [HPRD, KEA, SIGNOR; PMID 16141410]
31. Phosphorylation at Ser632 by Gsk3b [PhosphoSite]
32. Phosphorylation at Ser634 by Gsk3b [HPRD, KEA, SIGNOR; PMID 16141410]
33. Phosphorylation at Ser636 by Gsk3b [PhosphoSite]
34. Phosphorylation at Ser639 by Gsk3b [SIGNOR; PMID 16141410]
35. Phosphorylation at Ser812 by Mapk3 [PhosphoSite]; Mapk1 [PhosphoSite]
36. Phosphorylation at Ser859 by Mapk3 [PhosphoSite]; Mapk1 [PhosphoSite]
37. Phosphorylation at Ser866 by Mapk3 [PhosphoSite]; Mapk1 [PhosphoSite]
38. Phosphorylation at Thr893 by Mapk3 [PhosphoSite]; Mapk1 [PhosphoSite]